AGORA2 Bifidobacterium adolescentis ERR1022366: Aminosugar metabolism
Organism: Bifidobacterium adolescentis ERR1022366
11 reactions and 9 genes.

1. Hexosaminidase, EC 3.2.1.52
   N,N-diacetylchitobiose + H2O <-> 2 N-acetyl-D-glucosamine  (cytosol)
   Genes: ERR1022366.contigs.RAST.CDS.1509

2. N-Acetylglucosamine Kinase, EC 2.7.1.59
   N-acetyl-D-glucosamine + ATP -> N-acetyl-D-glucosamine 6-phosphate(2-) + ADP + H+  (cytosol)

3. N-Acetylglucosamine-6-Phosphate Deacetylase, EC 3.5.1.25
   N-acetyl-D-glucosamine 6-phosphate(2-) + H2O -> Acetate + D-Glucosamine 6-phosphate  (cytosol)
   Genes: ERR1022366.contigs.RAST.CDS.540 or ERR1022366.contigs.RAST.CDS.43 or ERR1022366.contigs.RAST.CDS.85

4. Glucosamine-6-Phosphate Deaminase, EC 3.5.99.6
   D-Glucosamine 6-phosphate + H2O -> D-Fructose 6-phosphate + Ammonium  (cytosol)

5. Glutamine-Fructose-6-Phosphate Transaminase, EC 2.6.1.16
   D-Fructose 6-phosphate + L-glutamine -> D-Glucosamine 6-phosphate + L-glutamate  (cytosol)
   Genes: ERR1022366.contigs.RAST.CDS.1320

6. UDP-N-Acetylglucosamine Diphosphorylase, EC 2.7.7.23
   N-Acetyl-D-glucosamine 1-phosphate + H+ + UTP -> Diphosphate + UDP-N-acetyl-alpha-D-glucosamine(2-)  (cytosol)
   Genes: ERR1022366.contigs.RAST.CDS.1765 and ERR1022366.contigs.RAST.CDS.1765

7. UDP-N-acetylglucosamine 2-epimerase, EC 5.1.3.14
   UDP-N-acetyl-alpha-D-glucosamine(2-) <-> UDP-N-acetyl-D-mannosamine  (cytosol)

8. beta-1,4-N-acetylmannosaminyltransferase, EC 2.4.1.187
   UDP-N-acetyl-D-mannosamine + Undecaprenyl diphospho N-acetyl-glucosamine <-> N-Acetyl-beta-D-mannosaminyl-1,4-N-acetyl-D- glucosaminyldiphosphoundecaprenol + H+ + UDP  (cytosol)

9. UDP-N-Acetylglucosamine 4-Epimerase, EC 5.1.3.7
   UDP-N-acetyl-alpha-D-glucosamine(2-) <-> UDP-N-acetyl-D-galactosamine(2-)  (cytosol)
   Genes: ERR1022366.contigs.RAST.CDS.1225

10. UDP-N-acetylglucosamine 1-carboxyvinyltransferase (EC 2.5.1.7)
   Phosphoenolpyruvate + UDP-N-acetyl-alpha-D-glucosamine(2-) <-> phosphate + UDP-N-acetyl-3-O-(1-carboxyvinyl)-D-glucosamine  (cytosol)
   Genes: ERR1022366.contigs.RAST.CDS.1007

11. UDPgalactopyranose mutase, EC 5.4.99.9
   UDP-D-galactose(2-) -> UDP-D-galacto-1,4-furanose  (cytosol)
   Genes: ERR1022366.contigs.RAST.CDS.980

Genes: ERR1022366.contigs.RAST.CDS.540, ERR1022366.contigs.RAST.CDS.43, ERR1022366.contigs.RAST.CDS.85, ERR1022366.contigs.RAST.CDS.1509, ERR1022366.contigs.RAST.CDS.1320, ERR1022366.contigs.RAST.CDS.1225, ERR1022366.contigs.RAST.CDS.1007, ERR1022366.contigs.RAST.CDS.1765, ERR1022366.contigs.RAST.CDS.980